Galactose metabolism in Planktothrix paucivesiculata PCC 9631

Class: Carbohydrate metabolism. Proteins placed by automatic annotation (unreviewed entries).

Member: UDP-glucose 4-epimerase (EC 5.1.3.2). Genes: galE (PL9631_520008, A0A7Z9BR08)
  UDP-alpha-D-glucose = UDP-alpha-D-galactose [RHEA:22168]
Other members. Genes: PL9631_900071 (A0A7Z9BY95)
